Vibrio cholerae C6706

Carbohydrate-active enzymes of this genome, by CAZy family (locus or protein name [GenBank protein]).
Taxonomy ID: 948564
Lineage: cellular organisms; Bacteria; Pseudomonadati; Pseudomonadota; Gammaproteobacteria; Vibrionales; Vibrionaceae; Vibrio; Vibrio cholerae
Glycoside Hydrolases (GH) in 35 proteins; GlycosylTransferases (GT) in 23 proteins; Polysaccharide Lyases (PL) in 1 proteins; Carbohydrate Esterases (CE) in 5 proteins; Auxiliary Activitys (AA) in 2 proteins; Carbohydrate-Binding Modules (CBM) in 19 proteins

GH1
  GTF72_06460 [QJS92307.1]
GH2
  GTF72_02750 [QJS91631.1]
GH3
  GTF72_10795 (NagZ) [QJS93106.1]
GH4
  GTF72_08015 [QJS92591.1]
GH9
  GTF72_11170 [QJS93175.1]
GH13
  GTF72_14880 [QJS93943.1]
  GTF72_09775 (TreC) [QJS92915.1]
  GTF72_17815 [QJS94454.1]
GH18+CBM5
  GTF72_13890 [QJS93761.1]
  GTF72_09015 [QJS93699.1]
GH19+CBM5
  GTF72_10430 [QJS93039.1]
GH20
  GTF72_11180 [QJS93177.1]
  GTF72_03280 [QJS91729.1]
GH23
  GTF72_10760 (SltY) [QJS93099.1]
  GTF72_11980 (MltC) [QJS93320.1]
  GTF72_09975 (MltF) [QJS92954.1]
GH23+CBM50+CBM50+CBM50
  GTF72_03190 [QJS91712.1]
GH32
  GTF72_16910 [QJS94286.1]
GH36
  GTF72_05820 (fragment) [QJS92186.1]
  GTF72_05815 (fragment) [QJS93661.1]
GH73
  GTF72_03405 (FlgJ) [QJS91754.1]
GH77
  GTF72_13830 (MalQ) [QJS93750.1]
GH94
  GTF72_11185 [QJS93178.1]
GH102
  GTF72_02840 (MltA) [QJS91648.1]
GH103
  GTF72_04585 [QJS91954.1]
GH186
  GTF72_07995 [QJS92587.1]
GHnc
  GTF72_07345 [QJS92467.1]
  GTF72_14895 [QJS93946.1]
  GTF72_04290 (MltG) [QJS91901.1]
  GTF72_09590 [QJS92885.1]
GT1
  GTF72_02030 [QJS91500.1]
GT2
  GTF72_13225 [QJS93514.1]
  GTF72_08000 (MdoH) [QJS92588.1]
GT4
  GTF72_13070 [QJS93486.1]
  GTF72_09695 [QJS93705.1]
  GTF72_09720 [QJS92908.1]
GT4+CE4
  GTF72_13155 [QJS93500.1]
GT5
  GTF72_05640 (GlgA) [QJS92153.1]
GT9
  GTF72_13220 [QJS93513.1]
  GTF72_13170 (WaaF) [QJS93503.1]
  GTF72_13230 [QJS93515.1]
GT19
  GTF72_03145 (LpxB) [QJS91703.1]
GT26
  GTF72_09685 [QJS92902.1]
GT28
  GTF72_02440 (MurG) [QJS91577.1]
GT30
  GTF72_13185 [QJS93506.1]
GT32
  GTF72_13180 [QJS93505.1]
GT35
  GTF72_13825 [QJS93749.1]
GT51
  GTF72_01295 [QJS91368.1]
  GTF72_11235 (MrcB) [QJS93187.1]
GT119
  GTF72_09585 (MrdB) [QJS92884.1]
  GTF72_02435 (FtsW) [QJS91576.1]
GT121
  GTF72_13165 [QJS93502.1]
GTnc
  GTF72_13175 (fragment) [QJS93504.1]
PLnc
  GTF72_09675 [QJS92900.1]
CE4+CBM12+CBM12
  GTF72_08035 (CoD) [QJS92595.1]
CE9
  GTF72_09380 (NagA) [QJS92843.1]
  GTF72_05395 (NagA) [QJS92107.1]
CE11
  GTF72_02465 (LpxC) [QJS91582.1]
AA10+CBM5
  GTF72_14385 [QJS93851.1]
AA10+CBM73
  GTF72_17610 (GbpA) [QJS94417.1]
CBM5+CBM73+GH18
  GTF72_04600 [QJS91957.1]
CBM5+GH18
  GTF72_17105 [QJS94323.1]
CBM40+GH33+CBMnc+GH33
  GTF72_05390 [QJS92106.1]
CBM48+GH13
  GTF72_13835 (GlgB) [QJS93751.1]
  GTF72_18595 (GlgX) [QJS94600.1]
CBM50
  GTF72_14110 [QJS93803.1]
  GTF72_11720 [QJS93272.1]
  GTF72_11575 (NlpD) [QJS93245.1]
  GTF72_00170 [QJS91173.1]
CBM50+CBM50+CBM50
  GTF72_12585 [QJS93413.1]